# Terpenoid backbone biosynthesis - Brucella pinnipedialis B2/94
KEGG pathway bpp00900
Organism: Brucella pinnipedialis B2/94 (Prokaryotes > Bacteria > Alphaproteobacteria > Brucella)
Genes are placed on KEGG's reference pathway by orthology. The organism may not use every step.
Class: Metabolism > Metabolism of terpenoids and polyketides

C5 isoprenoid biosynthesis, non-mevalonate pathway (module M00096, partly present):
(1) D-Glyceraldehyde 3-phosphate + Pyruvate <=> 1-Deoxy-D-xylulose 5-phosphate. Pyruvate + D-Glyceraldehyde 3-phosphate <=> 1-Deoxy-D-xylulose 5-phosphate + CO2 (R05636, EC 2.2.1.7). Catalysed by 1-deoxy-D-xylulose-5-phosphate synthase: dxs (BPI_I466).
(2) 1-Deoxy-D-xylulose 5-phosphate => 2-C-Methyl-D-erythritol 4-phosphate. Reaction R05688. No gene is listed for this step.
(3) 2-C-Methyl-D-erythritol 4-phosphate => 4-(Cytidine 5'-diphospho)-2-C-methyl-D-erythritol. 2-C-Methyl-D-erythritol 4-phosphate + CTP <=> 4-(Cytidine 5'-diphospho)-2-C-methyl-D-erythritol + Diphosphate (R05633, EC 2.7.7.60). Catalysed by 2-C-methyl-D-erythritol 4-phosphate cytidylyltransferase / 2-C-methyl-D-erythritol 2,4-cyclodiphosphate synthase: ispDF (BPI_I1167).
(4) 4-(Cytidine 5'-diphospho)-2-C-methyl-D-erythritol => 2-Phospho-4-(cytidine 5'-diphospho)-2-C-methyl-D-erythritol. 4-(Cytidine 5'-diphospho)-2-C-methyl-D-erythritol + ATP <=> 2-Phospho-4-(cytidine 5'-diphospho)-2-C-methyl-D-erythritol + ADP (R05634, EC 2.7.1.148). Catalysed by 4-diphosphocytidyl-2-C-methyl-D-erythritol kinase: ispE (BPI_I425).
(5) 2-Phospho-4-(cytidine 5'-diphospho)-2-C-methyl-D-erythritol => 2-C-Methyl-D-erythritol 2,4-cyclodiphosphate. 2-Phospho-4-(cytidine 5'-diphospho)-2-C-methyl-D-erythritol <=> 2-C-Methyl-D-erythritol 2,4-cyclodiphosphate + CMP (R05637, EC 4.6.1.12). Catalysed by 2-C-methyl-D-erythritol 4-phosphate cytidylyltransferase / 2-C-methyl-D-erythritol 2,4-cyclodiphosphate synthase: ispDF.
(6) 2-C-Methyl-D-erythritol 2,4-cyclodiphosphate => 1-Hydroxy-2-methyl-2-butenyl 4-diphosphate. 2-C-Methyl-D-erythritol 2,4-cyclodiphosphate + 2 Reduced ferredoxin <=> 1-Hydroxy-2-methyl-2-butenyl 4-diphosphate + H2O + 2 Oxidized ferredoxin (R08689, EC 1.17.7.1). Catalysed by (E)-4-hydroxy-3-methylbut-2-enyl-diphosphate synthase: ispG (BPI_I1836). Alternatively: 1-Hydroxy-2-methyl-2-butenyl 4-diphosphate + H2O + Oxidized flavodoxin <=> 2-C-Methyl-D-erythritol 2,4-cyclodiphosphate + Reduced flavodoxin (R10859, EC 1.17.7.3). Catalysed by (E)-4-hydroxy-3-methylbut-2-enyl-diphosphate synthase: ispG.
(7) 1-Hydroxy-2-methyl-2-butenyl 4-diphosphate => Isopentenyl diphosphate. 1-Hydroxy-2-methyl-2-butenyl 4-diphosphate + 2 Reduced ferredoxin + 2 H+ <=> Isopentenyl diphosphate + 2 Oxidized ferredoxin + H2O (R05884, EC 1.17.7.4). Catalysed by 4-hydroxy-3-methylbut-2-en-1-yl diphosphate reductase: lytB (BPI_I504).
(8) Isopentenyl diphosphate <=> Dimethylallyl diphosphate. Reaction R01123. No gene is listed for this step.

C10-C20 isoprenoid biosynthesis, bacteria (module M00364, partly present):
(1) Dimethylallyl diphosphate + Isopentenyl diphosphate => Geranyl diphosphate. Dimethylallyl diphosphate + Isopentenyl diphosphate <=> Diphosphate + Geranyl diphosphate (R01658, EC 2.5.1.1). Catalysed by farnesyl diphosphate synthase: ispA (BPI_I1835).
(2) Geranyl diphosphate + Isopentenyl diphosphate => trans,trans-Farnesyl diphosphate. Geranyl diphosphate + Isopentenyl diphosphate <=> Diphosphate + trans,trans-Farnesyl diphosphate (R02003, EC 2.5.1.10). Catalysed by farnesyl diphosphate synthase: ispA.
(3) trans,trans-Farnesyl diphosphate + Isopentenyl diphosphate => Geranylgeranyl diphosphate. Reaction R02061. No gene is listed for this step.

Further reactions:
  Acetyl-CoA <=> Acetoacetyl-CoA. 2 Acetyl-CoA <=> CoA + Acetoacetyl-CoA (R00238, EC 2.3.1.9). Catalysed by acetyl-CoA C-acetyltransferase: phbA-1 (BPI_I1830), phbA-2 (BPI_II430), BPI_II554.
  trans-Anhydromevalonate 5-phosphate => Isopentenyl phosphate. trans-Anhydromevalonate 5-phosphate <=> Isopentenyl phosphate + CO2 (R12895, EC 4.1.1.126). Catalysed by flavin prenyltransferase: BPI_II290.
  1-Hydroxy-2-methyl-2-butenyl 4-diphosphate => Dimethylallyl diphosphate. Dimethylallyl diphosphate + 2 Oxidized ferredoxin + H2O <=> 1-Hydroxy-2-methyl-2-butenyl 4-diphosphate + 2 Reduced ferredoxin + 2 H+ (R08210, EC 1.17.7.4). Catalysed by 4-hydroxy-3-methylbut-2-en-1-yl diphosphate reductase: lytB.
  trans,trans-Farnesyl diphosphate => di-trans,poly-cis-Undecaprenyl diphosphate. trans,trans-Farnesyl diphosphate + 8 Isopentenyl diphosphate <=> di-trans,poly-cis-Undecaprenyl diphosphate + 8 Diphosphate (R06447, EC 2.5.1.31). Catalysed by undecaprenyl diphosphate synthase: uppS (BPI_I1204).
  trans,trans-Farnesyl diphosphate => all-trans-Octaprenyl diphosphate. trans,trans-Farnesyl diphosphate + 5 Isopentenyl diphosphate <=> all-trans-Octaprenyl diphosphate + 5 Diphosphate (R09248, EC 2.5.1.90). Catalysed by octaprenyl-diphosphate synthase: BPI_I432.
